Organism: Bradyrhizobium hipponense. Proteins placed by automatic annotation (unreviewed entries).

Sub-pathway: L-threonine from L-aspartate
Step 1 of 5: aspartate kinase (EC 2.7.2.4). Genes: FXV83_18270 (A0A5S4YL65)
  L-aspartate + ATP = 4-phospho-L-aspartate + ADP [RHEA:23776]
Step 2 of 5: aspartate-semialdehyde dehydrogenase (EC 1.2.1.11). Genes: asd (FXV83_34220, A0A5S4YCT9), asd (FXV83_26440, A0A5S4YI02), asd (FXV83_13590, A0A5S4YQN7)
  L-aspartate 4-semialdehyde + phosphate + NADP(+) = 4-phospho-L-aspartate + NADPH + H(+) [RHEA:24284]
Step 4 of 5: homoserine kinase (EC 2.7.1.39). Genes: thrB (FXV83_35815, A0A5S4YBS2), thrB (FXV83_05785, A0A5S4YUB5)
  L-homoserine + ATP = O-phospho-L-homoserine + ADP + H(+) [RHEA:13985]

Not placed at a step:
Other members. Genes: FXV83_06280 (A0A5S4YTG9)

Pathway: L-threonine biosynthesis (amino-acid biosynthesis) in Bradyrhizobium hipponense.
